Protein modification > phosphorylation > protein serine/threonine phosphatase superfamily > PPM/PP2C Mn/Mg-dependent phosphatase families > clade B phosphatase
Brassica napus, MapMan bin assignment (PLAZA 5.0)

Identifier: 18.4.25.2.2
Parent bin: Protein modification > phosphorylation > protein serine/threonine phosphatase superfamily > PPM/PP2C Mn/Mg-dependent phosphatase families

Genes assigned to this bin (16):
C03p19700, C05p05240, C02p23560, C03p26800, A04p22730, A05p15410, A04p29970, C04p20700, A03p16740, C04p58890, A02p14520, C04p67850, C04p07210, A10p05720, A03p22610, A05p06250
